Pathway: Novobiocin biosynthesis - Domibacillus sp. DTU_2020_1001157_1_SI_ALB_TIR_016
KEGG pathway dom00401
Organism: Domibacillus sp. DTU_2020_1001157_1_SI_ALB_TIR_016 (Prokaryotes > Bacteria > Bacilli > Domibacillus)
Genes are placed on KEGG's reference pathway by orthology. The organism may not use every step.
Class: Metabolism > Biosynthesis of other secondary metabolites

## Reactions
L-Tyrosine <=> 3-(4-Hydroxyphenyl)pyruvate. L-Tyrosine + 2-Oxoglutarate <=> 3-(4-Hydroxyphenyl)pyruvate + L-Glutamate (R00734, EC 2.6.1.1, 2.6.1.9). Catalysed by aspartate aminotransferase: RRU94_15270; histidinol-phosphate aminotransferase: hisC (RRU94_15145).
Prephenate => 3-(4-Hydroxyphenyl)pyruvate. Prephenate + NAD+ <=> 3-(4-Hydroxyphenyl)pyruvate + CO2 + NADH + H+ (R01728, EC 1.3.1.12). Catalysed by prephenate dehydrogenase: RRU94_15150.
